# Pentose phosphate pathway - Corynebacterium halotolerans
KEGG pathway chn00030
Organism: Corynebacterium halotolerans (Prokaryotes > Bacteria > Actinomycetota > Corynebacterium)
Genes are placed on KEGG's reference pathway by orthology. The organism may not use every step.
Class: Metabolism > Carbohydrate metabolism

The pentose phosphate pathway is a process of glucose turnover that produces NADPH as reducing equivalents and pentoses as essential parts of nucleotides. There are two different phases in the pathway. One is irreversible oxidative phase in which glucose-6P is converted to ribulose-5P by oxidative decarboxylation, and NADPH is generated. The other is reversible non-oxidative phase in which phosphorylated sugars are interconverted to generate xylulose-5P, ribulose-5P, and ribose-5P. Phosphoribosyl pyrophosphate (PRPP) formed from ribose-5P is an activated compound used in the biosynthesis of histidine and purine/pyrimidine nucleotides. This pathway map also shows the Entner-Doudoroff pathway where 6-P-gluconate is dehydrated and then cleaved into pyruvate and glyceraldehyde-3P.

[Pentose phosphate pathway (Pentose phosphate cycle) (module M00004, complete in this genome)]
1. beta-D-Glucose 6-phosphate => D-Glucono-1,5-lactone 6-phosphate. beta-D-Glucose 6-phosphate + NADP+ <=> D-Glucono-1,5-lactone 6-phosphate + NADPH + H+ (R02736, EC 1.1.1.363, 1.1.1.49). Catalysed by glucose-6-phosphate 1-dehydrogenase: A605_07640, A605_10305. Alternatively: beta-D-Glucose 6-phosphate + NAD+ <=> D-Glucono-1,5-lactone 6-phosphate + NADH + H+ (R10907, EC 1.1.1.363). Catalysed by glucose-6-phosphate 1-dehydrogenase: A605_07640, A605_10305.
2. D-Glucono-1,5-lactone 6-phosphate => 6-Phospho-D-gluconate. D-Glucono-1,5-lactone 6-phosphate + H2O <=> 6-Phospho-D-gluconate (R02035, EC 3.1.1.31). Catalysed by 6-phosphogluconolactonase: A605_07650.
3. 6-Phospho-D-gluconate => D-Ribulose 5-phosphate. 6-Phospho-D-gluconate + NADP+ <=> D-Ribulose 5-phosphate + CO2 + NADPH + H+ (R01528, EC 1.1.1.44). Catalysed by 6-phosphogluconate dehydrogenase: A605_07135. Alternatively: 6-Phospho-D-gluconate + NAD+ <=> D-Ribulose 5-phosphate + CO2 + NADH + H+ (R10221, EC 1.1.1.343). Catalysed by 6-phosphogluconate dehydrogenase: A605_07135.
4. D-Ribulose 5-phosphate <=> D-Xylulose 5-phosphate (R01529, EC 5.1.3.1). Catalysed by ribulose-phosphate 3-epimerase: A605_07725.
5. From the product of step 3: D-Ribulose 5-phosphate <=> D-Ribose 5-phosphate. D-Ribose 5-phosphate <=> D-Ribulose 5-phosphate (R01056, EC 5.3.1.6). Catalysed by ribose 5-phosphate isomerase B: A605_11185.
6. D-Ribose 5-phosphate + D-Xylulose 5-phosphate <=> Sedoheptulose 7-phosphate + D-Glyceraldehyde 3-phosphate. Sedoheptulose 7-phosphate + D-Glyceraldehyde 3-phosphate <=> D-Ribose 5-phosphate + D-Xylulose 5-phosphate (R01641, EC 2.2.1.1). Catalysed by transketolase: A605_07630.
7. Sedoheptulose 7-phosphate + D-Glyceraldehyde 3-phosphate <=> D-Erythrose 4-phosphate + D-Fructose 6-phosphate (R08575, EC 2.2.1.2). Catalysed by transaldolase: A605_07635.
8. D-Erythrose 4-phosphate + D-Xylulose 5-phosphate <=> D-Fructose 6-phosphate + D-Glyceraldehyde 3-phosphate. D-Fructose 6-phosphate + D-Glyceraldehyde 3-phosphate <=> D-Erythrose 4-phosphate + D-Xylulose 5-phosphate (R01067, EC 2.2.1.1). Catalysed by transketolase: A605_07630.
9. D-Fructose 6-phosphate <=> alpha-D-Glucose 6-phosphate. alpha-D-Glucose 6-phosphate <=> D-Fructose 6-phosphate (R13199, EC 5.3.1.9). Catalysed by glucose-6-phosphate isomerase: pgi (A605_04215).
10. alpha-D-Glucose 6-phosphate <=> beta-D-Glucose 6-phosphate (R02739, EC 5.3.1.9). Catalysed by glucose-6-phosphate isomerase: pgi.

[Formaldehyde assimilation, ribulose monophosphate pathway (module M00345, partly present)]
1. D-Ribulose 5-phosphate + Formaldehyde <=> D-arabino-Hex-3-ulose 6-phosphate. Reaction R05338. No gene is listed for this step.
2. D-arabino-Hex-3-ulose 6-phosphate <=> D-Fructose 6-phosphate. Reaction R05339. No gene is listed for this step.
3. D-Fructose 6-phosphate => D-Fructose 1,6-bisphosphate. ATP + D-Fructose 6-phosphate <=> ADP + D-Fructose 1,6-bisphosphate (R00756, EC 2.7.1.11). Catalysed by ATP-dependent phosphofructokinase / diphosphate-dependent phosphofructokinase: A605_06380.
4. D-Fructose 1,6-bisphosphate <=> D-Glyceraldehyde 3-phosphate. D-Fructose 1,6-bisphosphate <=> Glycerone phosphate + D-Glyceraldehyde 3-phosphate (R01068, EC 4.1.2.13). Catalysed by fructose-bisphosphate aldolase, class II: A605_12565.

[Further reactions]
- D-Ribose 5-phosphate <=> 5-Phospho-alpha-D-ribose 1-diphosphate. ATP + D-Ribose 5-phosphate <=> AMP + 5-Phospho-alpha-D-ribose 1-diphosphate (R01049, EC 2.7.6.1). Catalysed by ribose-phosphate pyrophosphokinase: A605_04790.
- D-Fructose 6-phosphate <=> D-Fructose 1,6-bisphosphate. Diphosphate + D-Fructose 6-phosphate <=> Orthophosphate + D-Fructose 1,6-bisphosphate (R00764, EC 2.7.1.90). Catalysed by ATP-dependent phosphofructokinase / diphosphate-dependent phosphofructokinase: A605_06380.
- D-Fructose 1,6-bisphosphate => D-Fructose 6-phosphate. D-Fructose 1,6-bisphosphate + H2O <=> D-Fructose 6-phosphate + Orthophosphate (R00762, EC 3.1.3.11). Catalysed by fructose-1,6-bisphosphatase II: glpX (A605_05030).
- alpha-D-Glucose 6-phosphate <=> beta-D-Fructose 6-phosphate (R02740, EC 5.3.1.9). Catalysed by glucose-6-phosphate isomerase: pgi.
- D-Gluconic acid => 6-Phospho-D-gluconate. ATP + D-Gluconic acid <=> ADP + 6-Phospho-D-gluconate (R01737, EC 2.7.1.12). Catalysed by gluconokinase: A605_11480; gluconokinase: A605_13735.
- D-Ribose <=> D-Ribose 5-phosphate. ATP + D-Ribose <=> ADP + D-Ribose 5-phosphate (R01051, EC 2.7.1.15). Catalysed by ribokinase: A605_02335, A605_10680.
- alpha-D-Ribose 1-phosphate <=> D-Ribose 5-phosphate (R01057, EC 5.4.2.2). Catalysed by phosphoglucomutase: A605_11705.
- 2-Deoxy-D-ribose 5-phosphate <=> D-Glyceraldehyde 3-phosphate. 2-Deoxy-D-ribose 5-phosphate <=> D-Glyceraldehyde 3-phosphate + Acetaldehyde (R01066, EC 4.1.2.4). Catalysed by deoxyribose-phosphate aldolase: A605_01935.
- Deoxyribose <=> 2-Deoxy-D-ribose 5-phosphate. 2-Deoxy-D-ribose 5-phosphate + ADP <=> Deoxyribose + ATP (R02750, EC 2.7.1.15). Catalysed by ribokinase: A605_02335, A605_10680.

[Compounds on the reference map, across all species]
Pyruvate; D-Glucose; D-Fructose 6-phosphate; D-Ribose 5-phosphate; D-Glyceraldehyde 3-phosphate; 5-Phospho-alpha-D-ribose 1-diphosphate; D-Ribose; 3-Phospho-D-glycerate; D-Glucono-1,5-lactone; D-Ribulose 5-phosphate; 2-Dehydro-3-deoxy-D-gluconate; beta-D-Glucose; D-Xylulose 5-phosphate; D-Gluconic acid; D-Glycerate; D-Erythrose 4-phosphate; 6-Phospho-D-gluconate; D-Fructose 1,6-bisphosphate; D-Glyceraldehyde; alpha-D-Ribose 1-phosphate; 2-Phospho-D-glycerate; alpha-D-Glucose 6-phosphate; 2-Deoxy-D-ribose 1-phosphate; 2-Deoxy-D-ribose 5-phosphate; D-Ribose 1,5-bisphosphate; beta-D-Glucose 6-phosphate; D-Ribulose 1,5-bisphosphate; 6-Phospho-2-dehydro-D-gluconate; D-Glucono-1,5-lactone 6-phosphate; Deoxyribose; Sedoheptulose; 2-Amino-2-deoxy-D-gluconate; 2-Dehydro-3-deoxy-6-phospho-D-gluconate; Sedoheptulose 7-phosphate; D-arabino-Hex-3-ulose 6-phosphate; 2-Keto-D-gluconic acid; D-Glucosaminate-6-phosphate

[Modules complete in this genome]
- Pentose phosphate pathway (Pentose phosphate cycle) (M00004)
- PRPP biosynthesis, ribose-5P => PRPP (M00005)
- Pentose phosphate pathway, oxidative phase, glucose-6P => ribulose-5P (M00006)
- Pentose phosphate pathway, non-oxidative phase, fructose-6P => ribose-5P (M00007)

[Related pathways]
- Glycolysis / Gluconeogenesis; Pentose and glucuronate interconversions; Galactose metabolism; Purine metabolism; Pyrimidine metabolism; Histidine metabolism; Glyoxylate and dicarboxylate metabolism; Vitamin B6 metabolism
